A KEGG organism pathway
Organism: Burkholderia thailandensis E254 (Prokaryotes > Bacteria > Betaproteobacteria > Burkholderia)
The steps and any description are KEGG's general ones. This genome's genes are matched to them by orthology.

## Reactions
- L-Methionine => S-Adenosyl-L-methionine. Orthophosphate + Diphosphate + S-Adenosyl-L-methionine <=> ATP + L-Methionine + H2O (R00177, EC 2.5.1.6). Catalysed by S-adenosylmethionine synthetase: metK (BTN_1191).
- cis-beta-D-Glucosyl-2-hydroxycinnamate => cis-2-Hydroxycinnamate. cis-beta-D-Glucosyl-2-hydroxycinnamate + H2O <=> cis-2-Hydroxycinnamate + D-Glucose (R04998, EC 3.2.1.21). Catalysed by beta-glucosidase: BTN_5498.
- 3-Dehydroshikimate => 3,5-Dehydroshikimate. 3-Dehydroshikimate + NADP+ <=> 3,5-Dehydroshikimate + NADPH + H+ (R12885, EC 1.1.1.25). Catalysed by shikimate dehydrogenase: aroE (BTN_522).

Name of this pathway: Biosynthesis of various plant secondary metabolites - Burkholderia thailandensis E254
KEGG pathway bthe00999
Class: Metabolism > Biosynthesis of other secondary metabolites
